# Aureispira sp. CCB-E

Carbohydrate-active enzymes of this genome, by CAZy family (locus or protein name [GenBank protein]).
Taxonomy ID: 3051121
Lineage: cellular organisms; Bacteria; Pseudomonadati; FCB group; Bacteroidota/Chlorobiota group; Bacteroidota; Saprospiria; Saprospirales; Saprospiraceae; Aureispira; unclassified Aureispira
Glycoside Hydrolases (GH) in 47 proteins; GlycosylTransferases (GT) in 50 proteins; Polysaccharide Lyases (PL) in 1 proteins; Carbohydrate Esterases (CE) in 3 proteins; Carbohydrate-Binding Modules (CBM) in 8 proteins

GH1
  QP953_25840 [WMX14280.1]
  QP953_06675 [WMX16046.1]
GH2
  QP953_22080 [WMX13542.1]
  QP953_14525 [WMX12039.1]
GH3
  QP953_17515 [WMX12632.1]
GH5
  QP953_08965 [WMX16498.1]
  QP953_06415 [WMX15996.1]
GH18
  QP953_27650 [WMX14638.1]
  QP953_27645 (fragment) [WMX14637.1]
GH18+CBM5+CBM5+CBM5
  QP953_10955 [WMX16890.1]
GH19
  QP953_11865 [WMX17069.1]
  QP953_12190 (fragment) [WMX17134.1]
  QP953_11685 (fragment) [WMX17033.1]
  QP953_12200 [WMX17136.1]
  QP953_14070 [WMX17503.1]
  QP953_11700 [WMX17036.1]
  QP953_08125 [WMX16330.1]
  QP953_20465 [WMX13221.1]
GH20
  QP953_22070 [WMX13540.1]
GH23
  QP953_25535 [WMX14224.1]
  QP953_01800 [WMX15101.1]
  QP953_09595 [WMX16619.1]
GH23+CBM50+CBM50
  QP953_27660 [WMX14640.1]
GH25
  QP953_03640 [WMX15467.1]
GH73
  QP953_23815 [WMX13884.1]
  QP953_27240 [WMX14557.1]
  QP953_03220 [WMX15383.1]
  QP953_08475 [WMX16400.1]
  QP953_10165 [WMX16732.1]
GH73+CBM50
  QP953_24890 [WMX14095.1]
GH73+CBM50+CBM50
  QP953_24895 [WMX14096.1]
  QP953_05140 [WMX15767.1]
GH92
  QP953_16530 [WMX12436.1]
  QP953_15220 [WMX12176.1]
GH108
  QP953_13965 [WMX17483.1]
  QP953_11705 [WMX17037.1]
  QP953_12205 [WMX17137.1]
  QP953_04100 [WMX15559.1]
  QP953_08120 [WMX16329.1]
  QP953_20470 [WMX13222.1]
  QP953_20250 [WMX13178.1]
GH113
  QP953_16990 [WMX12528.1]
  QP953_25380 [WMX14193.1]
  QP953_16995 [WMX12529.1]
  QP953_16980 [WMX12526.1]
  QP953_16985 [WMX12527.1]
GH171
  QP953_10240 [WMX16747.1]
GT1
  QP953_03620 [WMX15463.1]
  QP953_03635 [WMX15466.1]
GT2
  QP953_14210 [WMX17531.1]
  QP953_06220 [WMX15957.1]
  QP953_00035 [WMX14757.1]
  QP953_25165 [WMX14150.1]
  QP953_18100 [WMX12749.1]
  QP953_07415 [WMX16190.1]
  QP953_02380 [WMX15216.1]
  QP953_18140 [WMX12757.1]
  QP953_24230 [WMX13967.1]
  QP953_15465 [WMX12225.1]
  QP953_14295 [WMX11993.1]
  QP953_22670 [WMX13660.1]
  QP953_25755 [WMX14263.1]
  QP953_19520 [WMX13032.1]
  QP953_25175 (fragment) [WMX14152.1]
  QP953_15085 [WMX12149.1]
  QP953_21195 [WMX13365.1]
  QP953_05080 [WMX15755.1]
  QP953_15470 [WMX12226.1]
  QP953_15130 [WMX12158.1]
  QP953_25170 [WMX14151.1]
  QP953_05100 [WMX15759.1]
  QP953_16785 [WMX12487.1]
GT4
  QP953_14220 [WMX17533.1]
  QP953_27775 [WMX14663.1]
  QP953_02390 [WMX15218.1]
  QP953_22635 [WMX13653.1]
  QP953_06550 [WMX16023.1]
  QP953_26535 [WMX14418.1]
  QP953_08610 (BshA) [WMX16427.1]
  QP953_22525 [WMX13631.1]
GT5
  QP953_04720 (fragment) [WMX15683.1]
GT9
  QP953_22415 [WMX13609.1]
GT19
  QP953_19435 (LpxB) [WMX13015.1]
GT30
  QP953_23810 [WMX13883.1]
GT51
  QP953_10595 (PbpC) [WMX16818.1]
  QP953_06300 (PbpC) [WMX15973.1]
  QP953_03380 [WMX15415.1]
GT105
  QP953_27995 [WMX14704.1]
GT119
  QP953_23520 [WMX13825.1]
  QP953_03155 (RodA) [WMX15370.1]
GTnc
  QP953_21015 [WMX13329.1]
  QP953_17955 [WMX12720.1]
  QP953_06660 (fragment) [WMX16043.1]
  QP953_14820 [WMX12098.1]
  QP953_05075 [WMX15754.1]
  QP953_05090 [WMX15757.1]
  QP953_25720 [WMX14256.1]
PLnc
  QP953_22005 [WMX13527.1]
CE4
  QP953_26545 [WMX14420.1]
CE11
  QP953_22245 (fragment) [WMX13575.1]
CE14
  QP953_19335 (Bshb1) [WMX12995.1]
CBM47
  QP953_22955 [WMX13716.1]
CBM96
  QP953_06390 [WMX15991.1]
CBMnc
  QP953_12730 [WMX17240.1]